Viral life cycle - HIV-1 - Halioglobus japonicus
KEGG pathway hja03250
Organism: Halioglobus japonicus (Prokaryotes > Bacteria > other Gammaproteobacteria > Halioglobus)
Genes are placed on KEGG's reference pathway by orthology. The organism may not use every step.
Class: Genetic Information Processing > Information processing in viruses

Genes
- BST95_15660: peptidylprolyl isomerase [K03767; EC 5.2.1.8]
- BST95_10435: hypothetical protein [K03767; EC 5.2.1.8]
